One subsystem of EMBL GEMs Desulfurivibrio alkaliphilus AHT 2, a genome-scale metabolic model of Desulfurivibrio alkaliphilus AHT 2: 4 reactions.
The model file names no subsystems; reactions are grouped by the subsystem or pathway that their identifiers have in BiGG, VMH, KEGG or MetaCyc, so a group may be only a fragment of its pathway.

- H+ + NADPH + O2 + Palmitoyl-CoA (n-C16:0CoA) => 2 H2O + Hexadecenoyl-CoA (n-C16:1CoA) + NADP+ in the cytosol. Palmitoyl CoA desaturase  n C160CoA   n C161CoA (EC 1.14.19.1), no gene assigned.
- H2O + Phosphatidylethanolamine (dihexadecanoyl, n-C16:0) => 2-Acyl-sn-glycero-3-phosphoethanolamine (n-C16:0) + H+ + Hexadecanoate (n-C16:0) in the cytosol. PLIPA1E160 (EC 3.1.1.32), no gene assigned.
- H2O + Phosphatidylethanolamine (dioctadecanoyl, n-C18:0) => 2-Acyl-sn-glycero-3-phosphoethanolamine (n-C18:0) + H+ + Octadecanoate (n-C18:0) in the cytosol. PLIPA1E180 (EC 3.1.1.32), no gene assigned.
- ATP + 9 CoA + 8 FAD + 8 H2O + 8 NAD+ + Octadecanoate (n-C18:0) => 9 Acetyl-CoA + AMP + 8 FADH2 + 8 H+ + 8 NADH + Diphosphate in the cytosol. Fatty acid oxidation (octadecanoate), no gene assigned.

Subsystem: Fatty Acid Metabolism